Reactions with no subsystem in Zunongwangia mangrovi DSM 24499
Subsystem of EMBL GEMs Zunongwangia mangrovi DSM 24499, a genome-scale metabolic model of Zunongwangia mangrovi DSM 24499. It holds 18 reactions and 16 genes.

1. Arsenate reductase (thioredoxin), EC 1.20.4.4
   Arsenate + Reduced thioredoxin -> Arsenite + H2O + Oxidized thioredoxin  (cytosol)
   Genes: WP_092539549.1

2. 4 carboxymuconolactone decarboxylase, EC 4.1.1.44
   4-Carboxymuconolactone -> CO2 + H+ + 5-Oxo-4,5-dihydrofuran-2-acetate  (cytosol)
   Genes: WP_092544104.1

3. CYSS2, EC 2.5.1.47
   O-Acetyl-L-serine + Thiosulfate -> Acetate + S-Sulfo-L-cysteine  (cytosol)
   Genes: WP_092541163.1

4. Cysteine transaminase irreversible, EC 2.6.1.3
   L-Glutamate + Mercaptopyruvate -> 2-Oxoglutarate + L-Cysteine  (cytosol)
   Genes: WP_092542958.1

5. Biomass reaction
   0.000215957 10-Formyltetrahydrofolate + 0.497466 L-Alanine + 0.000215957 S-Adenosyl-L-methionine + 0.286451 L-Arginine + 0.233442 L-Asparagine + 0.233442 L-Aspartate + 52.4155 ATP + 0.00504062 Calcium + 0.00504062 Chloride + 0.000557809 CoA + 9.68419e-05 Co2+ + 0.129292 CTP + 0.000686609 Cu2+ + 0.0886878 L-Cysteine + 0.0253397 DATP + 0.0261638 DCTP + 0.0261638 DGTP + 0.0253397 DTTP + 0.000215957 FAD + 0.00650293 Fe2+ + 0.00756142 Fe3+ + 0.254849 L-Glutamine + 0.254849 L-Glutamate + 0.59329 Glycine + 0.208303 GTP + 47.0666 H2O + 0.0917461 L-Histidine + 0.281354 L-Isoleucine + 0.189029 Potassium + 0.436303 L-Leucine + 0.332324 L-Lysine + 0.148832 L-Methionine + 0.00840103 Magnesium + 0.000215957 5,10-Methylenetetrahydrofolate + 0.000669178 Mn2+ + 9.68419e-05 Menaquinol 8 + 0.00177318 NAD+ + 0.000432883 NADP+ + 0.179414 L-Phenylalanine + 0.214074 L-Proline + 0.000215957 Pyridoxal 5'-phosphate + 0.000215957 Riboflavin + 0.208977 L-Serine + 0.004201 Sulfate + 0.000215957 5,6,7,8-Tetrahydrofolate + 0.000215957 Thiamine diphosphate + 0.245675 L-Threonine + 0.0550478 L-Tryptophan + 0.133541 L-Tyrosine + 0.0968419 Undecaprenyl-diphospho-N-acetylmuramoyl-(N-acetylglucosamine)-L-ala-D-glu-meso-2,6-diaminopimeloyl-D-ala-D-ala + 0.139553 UTP + 0.409798 L-Valine + 0.000330231 Zinc -> 52.2462 ADP + 52.2462 H+ + 52.242 Phosphate + 0.749462 Diphosphate  (cytosol)

6. 3 hydroxyacyl CoA dehydratase  3 hydroxydodecanoyl CoA
   (S)-3-Hydroxydodecanoyl-CoA <-> H2O + Trans Dodec 2 enoyl CoA  (cytosol)
   Genes: WP_092539711.1

7. Glutathione peroxidase
   Oxidized glutathione + 2 H2O <-> 2 Reduced glutathione + Hydrogen peroxide  (extracellular space)
   Genes: WP_092540299.1

8. 3 hydroxyacyl CoA dehydrogenase  acetoacetyl CoA
   Acetoacetyl-CoA + H+ + NADH <-> NAD+ + S 3 Hydroxybutyryl CoA  (cytosol)
   Genes: WP_092540492.1 or WP_092541287.1

9. 3 hydroxyacyl CoA dehydratase  3 hydroxybutanoyl CoA
   S 3 Hydroxybutyryl CoA <-> Crotonoyl-CoA + H2O  (cytosol)
   Genes: WP_092539711.1

10. IMP cyclohydrolase, EC 3.5.4.10
   5-Formamido-1-(5-phospho-D-ribosyl)imidazole-4-carboxamide -> H2O + IMP  (cytosol)
   Genes: WP_092539386.1

11. Acetohydroxy acid isomeroreductase, EC 1.1.1.86
   (S)-2-Acetolactate + H+ + NADPH -> (R)-2,3-Dihydroxy-3-methylbutanoate + NADP+  (cytosol)
   Genes: WP_092542093.1

12. Nicotinate phosphoribosyltransferase
   Nicotinate D-ribonucleotide + Diphosphate <-> H+ + Nicotinate + 5-Phospho-alpha-D-ribose 1-diphosphate  (cytosol)
   Genes: WP_092539914.1

13. Phosphoglycerate kinase
   3-Phospho-D-glyceroyl phosphate + ADP <-> 3-Phospho-D-glycerate + ATP  (cytosol)
   Genes: WP_092539822.1

14. Phosphoglycerate mutase, EC 5.4.2.12
   3-Phospho-D-glycerate <-> D-Glycerate 2-phosphate  (cytosol)
   Genes: WP_092544715.1

15. Xylose isomerase, EC 5.3.1.5
   D-Fructose -> D-Glucose  (cytosol)
   Genes: WP_092545032.1

16. Cystathionine g lyase
   H2O + L Cystathionine -> 2-Oxobutanoate + L-Cysteine + Ammonium  (cytosol)
   Genes: WP_092539637.1

17. Cystathionine b lyase
   H2O + L Cystathionine -> L-Homocysteine + Ammonium + Pyruvate  (cytosol)
   Genes: WP_092542575.1

18. Cystathionine b synthase
   L-Homocysteine + L-Serine -> H2O + L Cystathionine  (cytosol)